Sphingolipid metabolism - Aureibacter tunicatorum
KEGG pathway atk00600
Organism: Aureibacter tunicatorum (Prokaryotes > Bacteria > Bacteroidota > Aureibacter)
Projected from a reference pathway through KEGG orthologs, so not all of it need apply to this organism.
Class: Metabolism > Lipid metabolism

Reactions
3-Dehydrosphinganine => Sphinganine. Sphinganine + NADP+ <=> 3-Dehydrosphinganine + NADPH + H+ (R02978, EC 1.1.1.102). Catalysed by 3-dehydrosphinganine reductase: AUTU_21630.
Sulfatide => Galactosylceramide. Sulfatide + H2O <=> Galactosylceramide + Sulfate (R04856, EC 3.1.6.1). Catalysed by arylsulfatase: aslA (AUTU_46760), AUTU_48680.
Lactosylceramide => Glucosylceramide. Lactosylceramide + H2O <=> Glucosylceramide + D-Galactose (R03355, EC 3.2.1.23). Catalysed by beta-galactosidase: AUTU_14140, lacZ_1 (AUTU_47580), lacZ_2 (AUTU_48650), lacZ_3 (AUTU_49170).
Gangliotriaosylceramide-II3 sulfate => Lactosylceramide sulfate. Gangliotriaosylceramide-II3 sulfate + H2O <=> Lactosylceramide sulfate + N-Acetyl-D-galactosamine (R12963, EC 3.2.1.52). Catalysed by hexosaminidase: AUTU_29340, AUTU_48720.
Globoside => alpha-D-Galactosyl-(1->4)-beta-D-galactosyl-(1->4)-beta-D-glucosyl-(1<->1)-ceramide. alpha-D-Galactosyl-(1->4)-beta-D-galactosyl-(1->4)-beta-D-glucosyl-(1<->1)-ceramide + N-Acetyl-D-galactosamine <=> Globoside + H2O (R04184, EC 3.2.1.52). Catalysed by hexosaminidase: AUTU_29340, AUTU_48720.
N-Acetyl-D-galactosaminyl-(N-acetylneuraminyl)-D-galactosyl-D-glucosylceramide => GM3. N-Acetyl-D-galactosaminyl-(N-acetylneuraminyl)-D-galactosyl-D-glucosylceramide + H2O <=> GM3 + N-Acetyl-D-galactosamine (R04586, EC 3.2.1.52). Catalysed by hexosaminidase: AUTU_29340, AUTU_48720.
GA2 => Lactosylceramide. GA2 + H2O <=> Lactosylceramide + N-Acetyl-D-galactosamine (R03492, EC 3.2.1.52). Catalysed by hexosaminidase: AUTU_29340, AUTU_48720.
